Organism: Thermodesulfovibrio yellowstonii DSM 11347, genome GCF_000020985.1 (Other_Bacteria); 9 of 16 orthologous groups of one pathway present.

- RsmA, 16S rRNA A1518 and A1519 N6-dimethyltransferase RsmA/KsgA/DIM1 (COG0030; EC 2.1.1.182): THEYE_RS07700 (WP_012546868.1, 263 aa)
- RsmB, 16S rRNA C967 or C1407 C5-methylase, RsmB/RsmF family (COG0144; EC 2.1.1.176): THEYE_RS01610 (WP_012546823.1, 441 aa)
- RsmD, 16S rRNA G966 N2-methylase RsmD (COG0742; EC 2.1.1.171): THEYE_RS03985 (WP_012544958.1, 171 aa)
- RsmE, 16S rRNA U1498 N3-methylase RsmE (COG1385; EC 2.1.1.193): THEYE_RS07930 (WP_012546112.1, 236 aa)
- RsmG, 16S rRNA G527 N7-methylase RsmG (COG0357; EC 2.1.1.170): THEYE_RS02900 (WP_012546513.1, 223 aa)
- RmsH, 16S rRNA C1402 N4-methylase RsmH (COG0275; EC 2.1.1.199): THEYE_RS06575 (WP_012545268.1, 292 aa)
- RsmI, 16S rRNA C1402 (ribose-2'-O) methylase RsmI (COG0313; EC 2.1.1.198): THEYE_RS02255 (WP_012546504.1, 276 aa)
- RsuA, 16S rRNA U516 or 23S rRNA U2605 pseudouridylate synthase RsuA (COG1187; EC 5.4.99.19): THEYE_RS02730 (WP_012544927.1, 237 aa)
- YbeY, 16S rRNA maturation RNase YbeY (COG0319): THEYE_RS04290 (WP_012546720.1, 159 aa)
Not found in this genome: RsmC (COG2813), RimM (COG0806), IMP4 (COG2136), Nop10 (COG2260), Tsr3 (COG2042), GAR1 (COG3277), RlmE (COG0293)

Pathway or system: 16S rRNA modification.
